Pathway: Nucleocytoplasmic transport - Panicum virgatum (switchgrass)
KEGG pathway pvir03013
Organism: Panicum virgatum (switchgrass) (Eukaryotes > Plants > Monocots > Grass family)
Genes are placed on KEGG's reference pathway by orthology. The organism may not use every step.
Class: Genetic Information Processing > Translation

[Genes]
  120655967: elongation factor 1-alpha-like [K03231]
  120655968: elongation factor 1-alpha-like [K03231]
  120655970: elongation factor 1-alpha [K03231]
  120655972: elongation factor 1-alpha-like [K03231]
  120662070: elongation factor 1-alpha-like [K03231]
  120665693: elongation factor 1-alpha-like [K03231]
  120694739: elongation factor 1-alpha-like [K03231]
  120698899: elongation factor 1-alpha-like [K03231]
  120698900: elongation factor 1-alpha [K03231]
  120698901: elongation factor 1-alpha-like [K03231]
  120698902: elongation factor 1-alpha-like [K03231]
  120698903: elongation factor 1-alpha-like [K03231]
  120698904: elongation factor 1-alpha-like [K03231]
  120664560: GTP-binding nuclear protein Ran-2 [K07936]
  120673885: GTP-binding nuclear protein Ran-2-like [K07936]
  120674853: GTP-binding nuclear protein Ran-1-like [K07936]
  120697769: GTP-binding nuclear protein Ran-2-like [K07936]
  120707383: GTP-binding nuclear protein Ran-1-like [K07936]
  120709993: GTP-binding nuclear protein Ran-2-like [K07936]
  120641331: nuclear-pore anchor-like isoform X1 [K09291]
  120657205: nuclear-pore anchor-like isoform X1 [K09291]
  120683647: SUMO-conjugating enzyme SCE1-like isoform X1 [K10577]
  120688489: SUMO-conjugating enzyme SCE1-like [K10577]
  120664408: DEAD-box ATP-dependent RNA helicase 15-like isoform X1 [K12812; EC 5.6.2.7]
  120673295: DEAD-box ATP-dependent RNA helicase 15-like [K12812; EC 5.6.2.7]
  120675611: DEAD-box ATP-dependent RNA helicase 15 [K12812; EC 5.6.2.7]
  120675822: DEAD-box ATP-dependent RNA helicase 15-like [K12812; EC 5.6.2.7]
  120700428: DEAD-box ATP-dependent RNA helicase 15-like isoform X1 [K12812; EC 5.6.2.7]
  120709515: DEAD-box ATP-dependent RNA helicase 15-like isoform X1 [K12812; EC 5.6.2.7]
  120652191: formin-like protein 5 [K12875]
  120661896: uncharacterized protein LOC120661896 [K12875]
  120693470: apoptotic chromatin condensation inducer in the nucleus-like [K12875]
  120649352: RNA-binding protein Y14B-like [K12876]
  120664209: RNA-binding protein Y14A-like [K12876]
  120673366: RNA-binding protein Y14A-like [K12876]
  120692755: RNA-binding protein Y14B-like [K12876]
  120697392: RNA-binding protein Y14A-like [K12876]
  120706989: RNA-binding protein Y14A-like [K12876]
  120678863: protein mago nashi homolog 2-like [K12877]
  120679221: protein mago nashi homolog 2-like [K12877]
  120696103: protein mago nashi homolog 2-like [K12877]
  120711128: protein mago nashi homolog 2 [K12877]
  120711129: protein mago nashi homolog 2-like [K12877]
  120711478: protein mago nashi homolog 2-like [K12877]
  120647603: THO complex subunit 1-like [K12878]
  120690911: THO complex subunit 1-like [K12878]
  120674384: THO complex subunit 2-like [K12879]
  120709051: THO complex subunit 2-like isoform X1 [K12879]
  120660286: THO complex subunit 3-like [K12880]
  120674869: THO complex subunit 3-like [K12880]
  120652811: THO complex subunit 4A-like isoform X1 [K12881]
  120658053: THO complex subunit 4A-like isoform X1 [K12881]
  120666740: THO complex subunit 4B-like [K12881]
  120669585: THO complex subunit 4D-like [K12881]
  120670975: THO complex subunit 4B-like isoform X1 [K12881]
  120678412: THO complex subunit 4D-like isoform X1 [K12881]
  120689520: THO complex subunit 4A-like [K12881]
  120702801: THO complex subunit 4B-like isoform X1 [K12881]
  120704680: THO complex subunit 4D-like isoform X1 [K12881]
  120712391: THO complex subunit 4D-like isoform X1 [K12881]
  120687974: nuclear cap-binding protein subunit 1 [K12882]
  120656417: nuclear cap-binding protein subunit 2 isoform X1 [K12883]
  120708246: nuclear cap-binding protein subunit 2-like isoform X1 [K12883]
  120647081: eukaryotic initiation factor 4A-III homolog B-like [K13025; EC 5.6.2.7]
  120656071: eukaryotic initiation factor 4A-III homolog B-like [K13025; EC 5.6.2.7]
  120704703: eukaryotic initiation factor 4A-III homolog B [K13025; EC 5.6.2.7]
  120650071: pinin-like [K13114]
  120689757: pinin-like [K13114]
  120652871: serine/arginine repetitive matrix protein 1-like isoform X1 [K13171]
  120691662: serine/arginine repetitive matrix protein 1-like isoform X1 [K13171]
  120642915: THO complex subunit 5A-like isoform X1 [K13174]
  120653865: THO complex subunit 5A-like isoform X1 [K13174]
  120660475: THO complex subunit 6-like [K13175]
  120677679: THO complex subunit 6-like [K13175]
  120647533: THO complex subunit 7B-like [K13176]
  120652119: THO complex subunit 7B-like [K13176]
  120692101: THO complex subunit 7B-like [K13176]
  120692298: THO complex subunit 7B-like [K13176]
  120658016: protein transport protein SEC13 homolog B-like [K14004]
  120660802: protein transport protein SEC13 homolog B-like [K14004]
  120666510: protein transport protein SEC13 homolog B-like [K14004]
  120674118: protein transport protein SEC13 homolog B-like [K14004]
  120680181: protein transport protein SEC13 homolog B-like [K14004]
  120705594: protein transport protein SEC13 homolog B-like [K14004]
  120658511: exportin-T-like [K14288]
  120672487: protein HASTY 1-like [K14289]
  120706903: protein HASTY 1-like [K14289]
  120649027: protein EXPORTIN 1A-like isoform X1 [K14290]
  120658127: protein EXPORTIN 1A-like [K14290]
  120669261: protein EXPORTIN 1A-like isoform X1 [K14290]
  120687361: protein EXPORTIN 1A-like [K14290]
  120665804: importin subunit beta-1-like [K14293]
  120666511: importin subunit beta-1-like [K14293]
  120699056: importin subunit beta-1-like [K14293]
  120699838: importin subunit beta-1-like [K14293]
  120652938: partner of Y14 and mago-like isoform X1 [K14294]
  120691386: partner of Y14 and mago-like isoform X1 [K14294]
  120643923: nuclear pore complex protein NUP98B-like [K14297]
  120647152: nuclear pore complex protein NUP96-like isoform X1 [K14297]
  120673339: nuclear pore complex protein NUP98B-like [K14297]
  120684376: nuclear pore complex protein NUP98A-like [K14297]
  120692738: nuclear pore complex protein NUP96-like isoform X1 [K14297]
  120696486: nuclear pore complex protein NUP98A-like [K14297]
  120709486: nuclear pore complex protein NUP98B-like isoform X1 [K14297]
  120650495: protein RAE1-like [K14298]
  120674876: protein RAE1-like [K14298]
  120678970: protein RAE1-like isoform X1 [K14298]
  120711567: protein RAE1-like [K14298]
  120673597: protein SEH1-like isoform X1 [K14299]
  120707442: protein SEH1-like [K14299]
  120646798: nuclear pore complex protein NUP133 isoform X1 [K14300]
  120693206: nuclear pore complex protein NUP133-like isoform X1 [K14300]
  120645142: nuclear pore complex protein NUP107-like [K14301]
  120685346: nuclear pore complex protein NUP107-like isoform X1 [K14301]
  120647171: nuclear pore complex protein NUP160-like [K14303]
  120654634: nuclear pore complex protein NUP160-like isoform X1 [K14303]
  120673324: nuclear pore complex protein NUP85-like [K14304]
  120708021: nuclear pore complex protein NUP85-like isoform X1 [K14304]
  120679418: nuclear pore complex protein NUP43-like [K14305]
  120711972: nuclear pore complex protein NUP43-like isoform X1 [K14305]
  120673317: nuclear pore complex protein NUP62-like isoform X1 [K14306]
  120708716: nuclear pore complex protein NUP62-like isoform X1 [K14306]
  120649652: nuclear pore complex protein NUP58-like isoform X1 [K14307]
  120660854: nuclear pore complex protein NUP58-like [K14307]
  120680839: nuclear pore complex protein NUP58-like [K14307]
  120689988: nuclear pore complex protein NUP58-like isoform X1 [K14307]
  120658070: nuclear pore complex protein NUP54-like [K14308]
  120668852: nuclear pore complex protein NUP54-like [K14308]
  120652364: nuclear pore complex protein NUP93A-like [K14309]
  120692310: nuclear pore complex protein NUP93A-like [K14309]
  120655026: nuclear pore complex protein NUP205-like isoform X1 [K14310]
  120681809: nuclear pore complex protein NUP205-like isoform X1 [K14310]
  120646811: nuclear pore complex protein NUP155-like isoform X1 [K14312]
  120690984: nuclear pore complex protein NUP155-like [K14312]
  120664892: nuclear pore complex protein NUP35-like isoform X1 [K14313]
  120676255: nuclear pore complex protein NUP35-like [K14313]
  120698091: nuclear pore complex protein NUP35-like [K14313]
  120705678: nuclear pore complex protein NUP35-like [K14313]
  120659988: nuclear pore complex protein GP210-like [K14314]
  120671059: nuclear pore complex protein GP210-like isoform X1 [K14314]
  120656825: uncharacterized protein LOC120656825 [K14315]
  120712757: uncharacterized protein LOC120712757 [K14315]
  120713581: uncharacterized protein LOC120713581 [K14315]
  120662209: nuclear pore complex protein NUP214-like isoform X1 [K14317]
  120694888: nuclear pore complex protein NUP214-like [K14317]
  120641710: nuclear pore complex protein NUP88-like isoform X1 [K14318]
  120672674: RAN GTPase-activating protein 1-like [K14319]
  120672981: RAN GTPase-activating protein 2-like [K14319]
  120705647: RAN GTPase-activating protein 1-like [K14319]
  120706442: RAN GTPase-activating protein 1-like [K14319]
  120646070: aladin-like isoform X1 [K14320]
  120663477: aladin-like isoform X1 [K14320]
  120685445: aladin-like [K14320]
  120696620: aladin-like isoform X1 [K14320]
  120668723: zinc finger CCCH domain-containing protein 46-like [K14321]
  120704412: zinc finger CCCH domain-containing protein 46-like [K14321]
  120654484: histone deacetylase complex subunit SAP18-like [K14324]
  120704958: histone deacetylase complex subunit SAP18-like [K14324]
  120673162: serine/arginine-rich splicing factor SR45-like isoform X1 [K14325]
  120709310: serine/arginine-rich splicing factor SR45-like [K14325]
  120661408: regulator of nonsense transcripts 1 homolog isoform X1 [K14326; EC 5.6.2.5, 5.6.2.3]
  120688597: regulator of nonsense transcripts 1 homolog [K14326; EC 5.6.2.5, 5.6.2.3]
  120656539: regulator of nonsense transcripts UPF2-like [K14327]
  120709665: regulator of nonsense transcripts UPF2-like [K14327]
  120641062: regulator of nonsense transcripts UPF3-like [K14328]
  120681792: regulator of nonsense transcripts UPF3-like isoform X1 [K14328]
  120662217: importin subunit alpha-1b-like [K15042]
  120667247: importin subunit alpha-1b-like [K15042]
  120671849: importin subunit alpha-1b-like isoform X1 [K15042]
  120675578: importin subunit alpha-2-like isoform X1 [K15042]
  120676485: importin subunit alpha-1a-like [K15042]
  120694897: importin subunit alpha-1a-like isoform X1 [K15042]
  120697487: importin subunit alpha-1b [K15042]
  120705921: importin subunit alpha-2-like isoform X1 [K15042]
  120706364: importin subunit alpha-1a [K15042]
  120706852: importin subunit alpha-1b-like [K15042]
  120649978: exportin-2-like [K18423]
  120678415: exportin-2-like [K18423]
  120689311: exportin-2-like [K18423]
  120671387: exportin-7-A-like isoform X1 [K18460]
  120704119: exportin-7-A-like isoform X1 [K18460]
  120647252: DEAD-box ATP-dependent RNA helicase 38-like [K18655; EC 5.6.2.7]
  120687883: DEAD-box ATP-dependent RNA helicase 38 [K18655; EC 5.6.2.7]
  120656310: protein GLE1-like [K18723]
  120707281: protein GLE1-like [K18723]
  120642213: transportin-1 [K18752]
  120681445: transportin-1-like [K18752]
  120691697: importin-4-like isoform X1 [K20221]
  120661765: importin-5-like [K20222]
  120664450: uncharacterized protein LOC120664450 [K20724]
  120673675: uncharacterized protein LOC120673675 isoform X1 [K20724]
  120673687: uncharacterized protein LOC120673687 [K20724]
  120676849: transmembrane protein 33 homolog isoform X1 [K20724]
  120700478: uncharacterized protein LOC120700478 isoform X1 [K20724]
  120707326: uncharacterized protein LOC120707326 [K20724]
  120709956: uncharacterized protein LOC120709956 isoform X1 [K20724]
